Oxidative phosphorylation in Peribacillus cavernae

Class: Energy metabolism. Proteins placed by automatic annotation (unreviewed entries).

Member: cytochrome-c oxidase (EC 7.1.1.9). Genes: ctaD (ELQ35_08255, A0A433HPR4)
  4 Fe(II)-[cytochrome c] + O2 + 8 H(+)(in) = 4 Fe(III)-[cytochrome c] + 2 H2O + 4 H(+)(out) [RHEA:11436]
Member: cytochrome-c oxidase (EC 7.1.1.9). Genes: qoxB (ELQ35_11880, A0A433HJP2)
  4 Fe(II)-[cytochrome c] + O2 + 8 H(+)(in) = 4 Fe(III)-[cytochrome c] + 2 H2O + 4 H(+)(out) [RHEA:11436]
  2 a quinol + O2 = 2 a quinone + 2 H2O [RHEA:55376]
